Tyrosine metabolism - Providencia alcalifaciens
KEGG pathway pala00350
Organism: Providencia alcalifaciens (Prokaryotes > Bacteria > Enterobacteria > Providencia)
Projected from a reference pathway through KEGG orthologs, so not all of it need apply to this organism.
Class: Metabolism > Amino acid metabolism

[Homoprotocatechuate degradation, homoprotocatechuate => 2-oxohept-3-enedioate (module M00533, complete in this genome)]
(1) 3,4-Dihydroxyphenylacetate <=> 2-Hydroxy-5-carboxymethylmuconate semialdehyde. 3,4-Dihydroxyphenylacetate + Oxygen <=> 2-Hydroxy-5-carboxymethylmuconate semialdehyde (R03303, EC 1.13.11.15). Catalysed by 3,4-dihydroxyphenylacetate 2,3-dioxygenase: hpaD (CO695_00755).
(2) 2-Hydroxy-5-carboxymethylmuconate semialdehyde <=> 5-Carboxymethyl-2-hydroxymuconate. 2-Hydroxy-5-carboxymethylmuconate semialdehyde + NAD+ + H2O <=> 5-Carboxymethyl-2-hydroxymuconate + NADH + H+ (R04418, EC 1.2.1.60). Catalysed by 5-carboxymethyl-2-hydroxymuconic-semialdehyde dehydrogenase: hpaE (CO695_00750).
(3) 5-Carboxymethyl-2-hydroxymuconate <=> 5-Carboxy-2-oxohept-3-enedioate (R04379, EC 5.3.3.10). Catalysed by 5-carboxymethyl-2-hydroxymuconate isomerase: CO695_00760.
(4) 5-Carboxy-2-oxohept-3-enedioate => 2-Hydroxyhepta-2,4-dienedioate. 5-Carboxy-2-oxohept-3-enedioate <=> 2-Hydroxyhepta-2,4-dienedioate + CO2 (R04380, EC 4.1.1.68). Catalysed by 5-oxopent-3-ene-1,2,5-tricarboxylate decarboxylase / 2-hydroxyhepta-2,4-diene-1,7-dioate isomerase: CO695_00740, CO695_00745.
(5) 2-Hydroxyhepta-2,4-dienedioate <=> 2-Oxohept-3-enedioate. 2-Oxohept-3-enedioate <=> 2-Hydroxyhepta-2,4-dienedioate (R04134, EC 5.3.3.-). Catalysed by 5-oxopent-3-ene-1,2,5-tricarboxylate decarboxylase / 2-hydroxyhepta-2,4-diene-1,7-dioate isomerase: CO695_00740, CO695_00745.

[Further reactions]
L-Tyrosine <=> 3-(4-Hydroxyphenyl)pyruvate. L-Tyrosine + 2-Oxoglutarate <=> 3-(4-Hydroxyphenyl)pyruvate + L-Glutamate (R00734, EC 2.6.1.1, 2.6.1.57, 2.6.1.9). Catalysed by aspartate aminotransferase: CO695_17305; histidinol-phosphate aminotransferase: CO695_13225, CO695_17980; aromatic-amino-acid transaminase: CO695_02170.
3,4-Dihydroxyphenylacetaldehyde => 3,4-Dihydroxyphenylacetate. 3,4-Dihydroxyphenylacetaldehyde + NAD+ + H2O <=> 3,4-Dihydroxyphenylacetate + NADH + H+ (R03300, EC 1.2.1.39). Catalysed by phenylacetaldehyde dehydrogenase: CO695_01900.
4-Hydroxyphenylacetaldehyde <=> 4-Hydroxyphenylacetate. 4-Hydroxyphenylacetaldehyde + NAD+ + H2O <=> 4-Hydroxyphenylacetate + NADH + H+ (R02695, EC 1.2.1.39). Catalysed by phenylacetaldehyde dehydrogenase: CO695_01900.
2,5-Dihydroxybenzoate => Maleylpyruvate. 2,5-Dihydroxybenzoate + Oxygen <=> Maleylpyruvate (R02656, EC 1.13.11.4). Catalysed by gentisate 1,2-dioxygenase: CO695_02390.
4-Hydroxyphenylacetate => 3,4-Dihydroxyphenylacetate. 4-Hydroxyphenylacetate + Oxygen + NADH + H+ <=> 3,4-Dihydroxyphenylacetate + NAD+ + H2O (R02698, EC 1.14.14.9). Catalysed by 4-hydroxyphenylacetate 3-monooxygenase: hpaB (CO695_00795); flavin reductase (NADH): hpaC (CO695_00800).
2-Hydroxyhepta-2,4-dienedioate => 2,4-Dihydroxyhept-2-enedioate. 2-Hydroxyhepta-2,4-dienedioate + H2O <=> 2,4-Dihydroxyhept-2-enedioate (R06897, EC 4.2.1.-). Catalysed by 2-oxo-hept-3-ene-1,7-dioate hydratase: hpaH (CO695_00775).
2,4-Dihydroxyhept-2-enedioate => Succinate semialdehyde. Succinate semialdehyde + Pyruvate <=> 2,4-Dihydroxyhept-2-enedioate (R01647, EC 4.1.2.52). Catalysed by 4-hydroxy-2-oxoheptanedioate aldolase: hpaI (CO695_00780).
Succinate semialdehyde => Succinate. Succinate semialdehyde + NAD+ + H2O <=> Succinate + NADH + H+ (R00713, EC 1.2.1.16). Catalysed by succinate-semialdehyde dehydrogenase / glutarate-semialdehyde dehydrogenase: gabD (CO695_00770).
Succinate semialdehyde => Succinate. Succinate semialdehyde + NADP+ + H2O <=> Succinate + NADPH + H+ (R00714, EC 1.2.1.16, 1.2.1.79). Catalysed by succinate-semialdehyde dehydrogenase / glutarate-semialdehyde dehydrogenase: gabD.
2-Oxohept-3-enedioate => 2,4-Dihydroxyhept-2-enedioate. 2-Oxohept-3-enedioate + H2O <=> 2,4-Dihydroxyhept-2-enedioate (R04132, EC 4.2.1.-). Catalysed by 2-oxo-hept-3-ene-1,7-dioate hydratase: hpaH.
3-Hydroxyphenylacetate => 3,4-Dihydroxyphenylacetate. 3-Hydroxyphenylacetate + Oxygen + NADH + H+ <=> 3,4-Dihydroxyphenylacetate + NAD+ + H2O (R03299, EC 1.14.14.9). Catalysed by 4-hydroxyphenylacetate 3-monooxygenase: hpaB; flavin reductase (NADH): hpaC.
3,4-Dihydroxyphenylethyleneglycol <=> 3,4-Dihydroxymandelaldehyde. 3,4-Dihydroxyphenylethyleneglycol + NAD+ <=> 3,4-Dihydroxymandelaldehyde + NADH + H+ (R04880, EC 1.1.1.1). Catalysed by acetaldehyde dehydrogenase / alcohol dehydrogenase: CO695_14160.

[Modules complete in this genome]
Homoprotocatechuate degradation, homoprotocatechuate => 2-oxohept-3-enedioate (M00533)
